# alpha-Linolenic acid metabolism - Nilaparvata lugens (brown planthopper)
KEGG pathway nlu00592
Organism: Nilaparvata lugens (brown planthopper) (Eukaryotes > Animals > Insects > other Insecta)
Derived from the reference map by orthology, which does not show that the pathway is active here.
Class: Metabolism > Lipid metabolism

## Reactions
- OPC8-CoA => trans-2-Enoyl-OPC8-CoA. OPC8-CoA + FAD <=> trans-2-Enoyl-OPC8-CoA + FADH2 (R07888, EC 1.3.3.6). Catalysed by acyl-CoA oxidase: ACOX1 (111064091), 120355182, 111047242, 111047257.
- OPC6-CoA => trans-2-Enoyl-OPC6-CoA. OPC6-CoA + FAD <=> trans-2-Enoyl-OPC6-CoA + FADH2 (R07892, EC 1.3.3.6). Catalysed by acyl-CoA oxidase: ACOX1, 120355182, 111047242, 111047257.
- OPC4-CoA => trans-2-Enoyl-OPC4-CoA. OPC4-CoA + FAD <=> trans-2-Enoyl-OPC4-CoA + FADH2 (R07896, EC 1.3.3.6). Catalysed by acyl-CoA oxidase: ACOX1, 120355182, 111047242, 111047257.
- Phosphatidylcholine => (9Z,12Z,15Z)-Octadecatrienoic acid. Phosphatidylcholine + H2O <=> 1-Acyl-sn-glycero-3-phosphocholine + (9Z,12Z,15Z)-Octadecatrienoic acid (R07859, EC 3.1.1.4). Catalysed by secretory phospholipase A2: GXIVsPLA2 (111053296), 111044815, 111056482; phospholipase B1, membrane-associated: 111046362; calcium-independent phospholipase A2: iPLA2-VIA (111060992).
